One subsystem of Chlorella Ohadii GEM (fayazsoleymani/c_ohadii_GEM), a genome-scale metabolic model of Chlorella ohadii: 3 reactions and 12 genes.

- L-tryptophan + H+ → CO2 + tryptamine in the cytoplasm. tryptophan decarboxylase;L-tryptophan decarboxylase (EC 4.1.1.28, 4.1.1.105), encoded by KAI7835366.1.
- oxygen + tryptamine + H2O → ammonium + hydrogen peroxide + (indol-3-yl)acetaldehyde in the cytoplasm. tryptamine oxidase (EC 1.4.3.4), encoded by KAI7841213.1 or KAI7837241.1 or KAI7838052.1 or KAI7838053.1 or KAI7839402.1 or KAI7842303.1 or KAI7842911.1 or KAI7844054.1 or KAI7845494.1 or KAI7846465.1.
- (indol-3-yl)acetaldehyde + oxygen + H2O → hydrogen peroxide + (indol-3-yl)acetate + H+ in the cytoplasm. (indol-3-yl)acetaldehyde:oxygen oxidoreductase;indole-3-acetaldehyde oxidase (EC 1.2.3.7), encoded by KAI7844612.1.

Subsystem: L-tryptophan degradation VI (via tryptamine)